homocysteine degradation

Organism: Drosophila melanogaster
Source: FlyCyc (gene list; steps from MetaCyc) (computationally predicted pathway/genome database)

Steps:
1. L-homocysteine + L-serine <=> H2O + L-cystathionine (EC 4.2.1.22; CYSTATHIONINE-BETA-SYNTHASE-RXN)
2. L-cystathionine + H2O => L-cysteine + 2-oxobutanoate + ammonium (EC 4.4.1.1; RXN-15130)

Genes (1): Cbs

Identifier: HOMOCYSDEGR-PWY
Synonyms: L-homocysteine degradation
Pathway class: L-cysteine Biosynthesis; L-homocysteine Degradation
Part of: superpathway of L-methionine salvage and degradation; superpathway of L-cysteine biosynthesis (mammalian)
Linked pathways: L-serine -> L-serine biosynthesis I
Expected taxonomic range: Metazoa; Archaea; Bacteria
